One subsystem of 93221.13 (emmamglass/ProbioticsAndWomensHealth), a genome-scale metabolic model of Pandoraea pulmonicola: 5 reactions and 8 genes.
The model file names no subsystems; reactions are grouped by the subsystem or pathway that their identifiers have in BiGG, VMH, KEGG or MetaCyc, so a group may be only a fragment of its pathway.
Identifiers like dia:Dtpsy_2390 are KEGG genes, often of other species, which seem to stand in for this genome's matching genes.

reaction | equation | compartment | EC | gene rule | PMID
5-androstene-3,17-dione delta5-delta4-isomerase | 5-Androstene-3,17-dione <=> Androstenedione | cytosol | 5.3.3.1 | dia:Dtpsy_2390 | -
3-Hydroxy-9,10-Secoandrosta-1,3,5(10)-Triene-9,17-Dione,Fmnh2:Oxygen Oxidoreductase | 3-HSA + O2 + FMNH2 => 3,4-Dihydroxy-9,10-secoandrosta-1,3,5(10)-triene-9,17-dione + H2O + FMN | cytosol | 1.14.14.12 | cuh:BJN34_30950 or cman:A9D14_15065 or doe:DENOEST_3105 | -
4,5:9,10-Diseco-3-Hydroxy-5,9,17-Trioxoandrosta-1(10),2-Diene-4-Oate Hydrolase ( (2Z,4Z)-2-Hydroxyhexa-2,4-Dienoate-Forming) | 3-Hydroxy-5,9,17-trioxo-4,5:9,10-disecoandrosta-1(10),2-dien-4-oate + H2O => 3-[(3aS,4S,7aS)-7a-methyl-1,5-dioxo-octahydro-1H-inden-4-yl]propanoate + (2Z,4Z)-2-hydroxyhexa-2,4-dienoate + H+ | cytosol | 3.7.1.17 | req:REQ_01450 | -
Cholesterol:Nad+ 3-Oxidoreductase | Cholesterol + NAD <=> Cholestenone + NADH + H+ | cytosol | 1.1.1.145, 5.3.3.1 | kbs:EPA93_33540 | -
Androsta-1,4-Diene-3,17-Dione,Nadh:Oxygen Oxidoreductase (9Alpha-Hydroxylating) | 1,4-Androstadiene-3,17-dione + NADH + O2 + H+ => 9alpha-Hydroxyandrosta-1,4-diene-3,17-dione + H2O + NAD | cytosol | 1.14.13.142 | psed:DM292_14720 or msp:Mspyr1_18940 | -

Genes: dia:Dtpsy_2390, cuh:BJN34_30950, cman:A9D14_15065, doe:DENOEST_3105, req:REQ_01450, kbs:EPA93_33540, psed:DM292_14720, msp:Mspyr1_18940

Subsystem: Steroid degradation